Pathway: alpha-Linolenic acid metabolism - Hypericibacter adhaerens
KEGG pathway hadh00592
Organism: Hypericibacter adhaerens (Prokaryotes > Bacteria > Alphaproteobacteria > Hypericibacter)
Projected from a reference pathway through KEGG orthologs, so not all of it need apply to this organism.
Class: Metabolism > Lipid metabolism

Reactions:
  3-Oxo-OPC8-CoA => OPC6-CoA. OPC6-CoA + Acetyl-CoA <=> CoA + 3-Oxo-OPC8-CoA (R07891, EC 2.3.1.16). Catalysed by acetyl-CoA acyltransferase: FRZ61_47730.
  3-Oxo-OPC6-CoA => OPC4-CoA. OPC4-CoA + Acetyl-CoA <=> CoA + 3-Oxo-OPC6-CoA (R07895, EC 2.3.1.16). Catalysed by acetyl-CoA acyltransferase: FRZ61_47730.
  3-Oxo-OPC4-CoA => (+)-7-Isojasmonic acid CoA. (+)-7-Isojasmonic acid CoA + Acetyl-CoA <=> CoA + 3-Oxo-OPC4-CoA (R07899, EC 2.3.1.16). Catalysed by acetyl-CoA acyltransferase: FRZ61_47730.
